A KEGG organism pathway
Organism: Salmonella bongori NCTC 12419 (Prokaryotes > Bacteria > Enterobacteria > Salmonella)
Genes are placed on KEGG's reference pathway by orthology. The organism may not use every step.

[Reaction sequence 1]
1. Nitrate => Nitrite. Nitrite + Acceptor + H2O <=> Nitrate + Reduced acceptor (R00798, EC 1.7.99.-). Catalysed by nitrate reductase / nitrite oxidoreductase, alpha subunit: narZ (SBG_1398), narG (SBG_1622); nitrate reductase / nitrite oxidoreductase, beta subunit: narY (SBG_1399), narH (SBG_1621); nitrate reductase gamma subunit: narV (SBG_1401), narI (SBG_1619); nitrate reductase (cytochrome): napA (SBG_2056); nitrate reductase (cytochrome), electron transfer subunit: napB (SBG_2053). Alternatively: Nitrate + Hydroquinone <=> Nitrite + Quinone + H2O (R09497, EC 1.7.5.1). Catalysed by nitrate reductase / nitrite oxidoreductase, alpha subunit: narZ, narG; nitrate reductase / nitrite oxidoreductase, beta subunit: narY, narH; nitrate reductase gamma subunit: narV, narI. Alternatively: 2 Ferrocytochrome + Nitrate <=> 2 Ferricytochrome + Nitrite + H2O (R03071, EC 1.9.6.1). Catalysed by nitrate reductase (cytochrome): napA.
2. Nitrite => Ammonia. Ammonia + 3 NAD+ + 2 H2O <=> Nitrite + 3 NADH + 3 H+ (R00787, EC 1.7.1.15). Catalysed by nitrite reductase (NADH) large subunit: nirB (SBG_3082); nitrite reductase (NADH) small subunit: nirD (SBG_3083).

[Further reactions]
Carbamoyl phosphate => Carbamate. ATP + Carbamate <=> ADP + Carbamoyl phosphate (R01395, EC 2.7.2.2). Catalysed by carbamate kinase: arcC (SBG_2671), SBG_3886.
Ammonia => L-Glutamine. ATP + L-Glutamate + Ammonia <=> ADP + Orthophosphate + L-Glutamine (R00253, EC 6.3.1.2). Catalysed by glutamine synthetase: glnA (SBG_3531).
L-Glutamate <=> Ammonia. L-Glutamate + NAD+ + H2O <=> 2-Oxoglutarate + Ammonia + NADH + H+ (R00243, EC 1.4.1.3). Catalysed by glutamate dehydrogenase (NAD(P)+): gdhA2 (SBG_1654).
L-Glutamate <=> Ammonia. L-Glutamate + NADP+ + H2O <=> 2-Oxoglutarate + Ammonia + NADPH + H+ (R00248, EC 1.4.1.13, 1.4.1.3, 1.4.1.4). Catalysed by glutamate dehydrogenase (NAD(P)+): gdhA2; glutamate dehydrogenase (NADP+): gdhA (SBG_1152); glutamate synthase (NADPH) large chain: gltB (SBG_2960); glutamate synthase (NADPH) small chain: gltD (SBG_2961).
L-Glutamine => L-Glutamate. 2 L-Glutamate + NADP+ <=> L-Glutamine + 2-Oxoglutarate + NADPH + H+ (R00114, EC 1.4.1.13). Catalysed by glutamate synthase (NADPH) large chain: gltB; glutamate synthase (NADPH) small chain: gltD.
CO2 => HCO3-. HCO3- + H+ <=> CO2 + H2O (R10092, EC 4.2.1.1). Catalysed by carbonic anhydrase: yadF (SBG_0163); carbonic anhydrase: SBG_3001.
Hydroxylamine => Ammonia. Ammonia + NAD+ + H2O <=> Hydroxylamine + NADH + H+ (R00143, EC 1.7.99.1). Catalysed by hydroxylamine reductase: SBG_0798.

[Other genes on the map]
narU (SBG_1397): nitrite extrusion protein [K02575]
narK (SBG_1623): nitrite extrusion protein (nitrite facilitator) [K02575]

The pathway described above: Nitrogen metabolism - Salmonella bongori NCTC 12419
KEGG pathway sbg00910
Class: Metabolism > Energy metabolism

[Modules complete in this genome]
Dissimilatory nitrate reduction, nitrate => ammonia (M00530)
